Gut microbiome atlas model msp_0239: Fatty acid biosynthesis
Organism: Sutterellaceae bacterium 4NBBH2 (metagenomic species pangenome msp_0239)
41 reactions.
The model file names no subsystems; reactions are grouped by the subsystem or pathway that their identifiers have in BiGG, VMH, KEGG or MetaCyc, so a group may be only a fragment of its pathway.

- ATP + Acetyl-CoA + H2CO3 <-> ADP + Phosphate + H+ + Malonyl-CoA in the cytosol. Acetyl-CoA:carbon-dioxide ligase (ADP-forming) (EC 6.4.1.2), no gene assigned.
- Malonyl-CoA + ACP <-> CoA + Malonyl-acyl-carrierprotein- in the cytosol. malonyl-ACP:[acyl-carrier-protein] transferase (EC 2.3.1.0, 2.3.1.39, 2.3.1.85, 2.3.1.86), no gene assigned.
- H+ + Octanoyl-ACP + Malonyl-acyl-carrierprotein- -> CO2 + 3-oxodecanoyl-acp + ACP in the cytosol. Octanoyl-[acyl-carrier protein]:malonyl-[acyl-carrier-protein] (EC 2.3.1.41, 2.3.1.85, 2.3.1.86, 2.3.1.179, 2.3.1.180), no gene assigned.
- NADPH + H+ + 3-oxodecanoyl-acp -> NADP + (R)-3-Hydroxydecanoyl-[acyl-carrier protein] in the cytosol. (3R)-3-Hydroxydecanoyl-[acyl-carrier-protein]:NADP+ oxidoreductase (EC 1.1.1.100, 2.3.1.85, 2.3.1.86), no gene assigned.
- (R)-3-Hydroxydecanoyl-[acyl-carrier protein] <-> H2O + (2E)-Decenoyl-[acp] in the cytosol. (3R)-3-Hydroxybutanoyl-[acyl-carrier-protein] hydro-lyase (EC 2.3.1.85, 2.3.1.86, 4.2.1.58, 4.2.1.60, 4.2.1.61), no gene assigned.
- NADH + H+ + (2E)-Decenoyl-[acp] -> NAD + Decanoyl-ACP in the cytosol. Decanoyl-[acyl-carrier protein]:malonyl-CoA (EC 1.3.1.9, 2.3.1.86), no gene assigned.
- H+ + Decanoyl-ACP + Malonyl-acyl-carrierprotein- -> CO2 + 3-oxododecanoyl-acp + ACP in the cytosol. Decanoyl-[acyl-carrier protein]:malonyl-[acyl-carrier-protein] (EC 2.3.1.41, 2.3.1.85, 2.3.1.86, 2.3.1.179, 2.3.1.180), no gene assigned.
- NADPH + H+ + 3-oxododecanoyl-acp -> NADP + D-3-Hydroxydodecanoyl-[acp] in the cytosol. (3R)-3-Hydroxydodecanoyl-[acyl-carrier-protein]:NADP+ oxidoreductase (EC 1.1.1.100, 2.3.1.85, 2.3.1.86), no gene assigned.
- D-3-Hydroxydodecanoyl-[acp] <-> H2O + (2E)-Dodecenoyl-[acp] in the cytosol. (3R)-3-Hydroxybutanoyl-[acyl-carrier-protein] hydro-lyase (EC 2.3.1.85, 2.3.1.86, 4.2.1.58, 4.2.1.60, 4.2.1.61), no gene assigned.
- NADH + H+ + (2E)-Dodecenoyl-[acp] -> NAD + Dodecanoyl-ACP in the cytosol. Dodecanoyl-[acyl-carrier protein]:malonyl-CoA (EC 1.3.1.9, 2.3.1.86), no gene assigned.
- H+ + Dodecanoyl-ACP + Malonyl-acyl-carrierprotein- -> CO2 + 3-oxotetradecanoyl-acp + ACP in the cytosol. dodecanoyl-[acyl-carrier-protein]:malonyl-[acyl-carrier-protein] (EC 2.3.1.41, 2.3.1.85, 2.3.1.86, 2.3.1.179, 2.3.1.180), no gene assigned.
- NADPH + H+ + 3-oxotetradecanoyl-acp -> NADP + HMA in the cytosol. (3R)-3-Hydroxytetradecanoyl-[acyl-carrier-protein]:NADP+ (EC 1.1.1.100, 2.3.1.85, 2.3.1.86), no gene assigned.
- HMA <-> H2O + (2E)-Tetradecenoyl-[acp] in the cytosol. (3R)-3-Hydroxypalmitoyl-[acyl-carrier-protein] hydro-lyase (EC 2.3.1.85, 2.3.1.86, 4.2.1.61), no gene assigned.
- NADH + H+ + (2E)-Tetradecenoyl-[acp] -> NAD + Myristoyl-ACP in the cytosol. Tetradecanoyl-[acyl-carrier protein]:malonyl-CoA (EC 1.3.1.9, 2.3.1.86), no gene assigned.
- H+ + Myristoyl-ACP + Malonyl-acyl-carrierprotein- -> CO2 + 3-oxohexadecanoyl-acp + ACP in the cytosol. Tetradecanoyl-[acyl-carrier protein]:malonyl-[acyl-carrier-protein] (EC 2.3.1.41, 2.3.1.85, 2.3.1.86, 2.3.1.179, 2.3.1.180), no gene assigned.
- NADPH + H+ + 3-oxohexadecanoyl-acp -> NADP + R-3-hydroxypalmitoyl-acyl-carrierprotein- in the cytosol. (3R)-3-Hydroxypalmitoyl-[acyl-carrier-protein]:NADP+ oxidoreductase (EC 1.1.1.100, 2.3.1.85, 2.3.1.86), no gene assigned.
- R-3-hydroxypalmitoyl-acyl-carrierprotein- <-> H2O + (2E)-Hexadecenoyl-[acp] in the cytosol. (3R)-3-Hydroxypalmitoyl-[acyl-carrier-protein] hydro-lyase (EC 2.3.1.85, 2.3.1.86, 4.2.1.61), no gene assigned.
- NADH + H+ + (2E)-Hexadecenoyl-[acp] -> NAD + hexadecanoyl-acp in the cytosol. Hexadecanoyl-[acyl-carrier protein]:malonyl-CoA (EC 1.3.1.9, 2.3.1.86), no gene assigned.
- NADPH + H+ + (2E)-Hexadecenoyl-[acp] -> NADP + hexadecanoyl-acp in the cytosol. Hexadecanoyl-[acyl-carrier protein:malonyl-CoA (EC 1.3.1.10, 2.3.1.85), no gene assigned.
- NADPH + H+ + (2E)-Tetradecenoyl-[acp] -> NADP + Myristoyl-ACP in the cytosol. Tetradecanoyl-[acyl-carrier protein]:malonyl-CoA (EC 1.3.1.10, 2.3.1.85), no gene assigned.
- NADPH + H+ + (2E)-Dodecenoyl-[acp] -> NADP + Dodecanoyl-ACP in the cytosol. Dodecanoyl-[acyl-carrier protein]: malonyl-CoA (EC 1.3.1.10, 2.3.1.85), no gene assigned.
- NADPH + H+ + (2E)-Decenoyl-[acp] -> NADP + Decanoyl-ACP in the cytosol. Decanoyl-[acyl-carrier protein]:malonyl-CoA (EC 1.3.1.10, 2.3.1.85), no gene assigned.
- H+ + Butyryl-ACP + Malonyl-acyl-carrierprotein- -> CO2 + 3-Oxohexanoyl-[acp] + ACP in the cytosol. butyryl-[acyl-carrier protein]:malonyl-[acyl-carrier-protein] (EC 2.3.1.41, 2.3.1.85, 2.3.1.86, 2.3.1.179, 2.3.1.180), no gene assigned.
- NADPH + H+ + 3-Oxohexanoyl-[acp] -> NADP + D-3-Hydroxyhexanoyl-[acp] in the cytosol. (3R)-3-Hydroxyhexanoyl-[acyl-carrier-protein]:NADP+ oxidoreductase (EC 1.1.1.100, 2.3.1.85, 2.3.1.86), no gene assigned.
- D-3-Hydroxyhexanoyl-[acp] <-> H2O + (2E)-Hexenoyl-[acp] in the cytosol. (3R)-3-Hydroxybutanoyl-[acyl-carrier-protein] hydro-lyase (EC 2.3.1.85, 2.3.1.86, 4.2.1.58), no gene assigned.
- NADH + H+ + (2E)-Hexenoyl-[acp] -> NAD + Hexanoyl-ACP in the cytosol. Hexanoyl-[acyl-carrier protein]:malonyl-CoA (EC 1.3.1.9, 2.3.1.86), no gene assigned.
- H+ + Hexanoyl-ACP + Malonyl-acyl-carrierprotein- -> CO2 + 3-oxooctanoyl-acp + ACP in the cytosol. hexanoyl-[acyl-carrier protein]:malonyl-[acyl-carrier-protein] (EC 2.3.1.41, 2.3.1.85, 2.3.1.86, 2.3.1.179, 2.3.1.180), no gene assigned.
- NADPH + H+ + 3-oxooctanoyl-acp -> NADP + (R)-3-Hydroxyoctanoyl-[acyl-carrier protein] in the cytosol. (3R)-3-Hydroxyoctanoyl-[acyl-carrier-protein]:NADP+ oxidoreductase (EC 1.1.1.100, 2.3.1.85, 2.3.1.86), no gene assigned.
- (R)-3-Hydroxyoctanoyl-[acyl-carrier protein] <-> H2O + (2E)-Octenoyl-[acp] in the cytosol. (3R)-3-Hydroxybutanoyl-[acyl-carrier-protein] hydro-lyase (EC 2.3.1.85, 2.3.1.86, 4.2.1.58, 4.2.1.59, 4.2.1.61), no gene assigned.
- NADH + H+ + (2E)-Octenoyl-[acp] -> NAD + Octanoyl-ACP in the cytosol. Octanoyl-[acyl-carrier protein]:malonyl-CoA (EC 1.3.1.9, 2.3.1.86), no gene assigned.
- NADPH + H+ + (2E)-Octenoyl-[acp] -> NADP + Octanoyl-ACP in the cytosol. Octanoyl-[acyl-carrier protein]:malonyl-CoA (EC 1.3.1.10, 2.3.1.85), no gene assigned.
- NADPH + H+ + (2E)-Hexenoyl-[acp] -> NADP + Hexanoyl-ACP in the cytosol. Hexanoyl-[acyl-carrier protein]:oxoacyl- and enoyl-reducing and (EC 1.3.1.10, 2.3.1.85), no gene assigned.
- H+ + Malonyl-acyl-carrierprotein- + Acetyl-ACP -> CO2 + Acetoacetyl-ACP + ACP in the cytosol. Acyl-[acyl-carrier-protein]:malonyl-[acyl-carrier-protein] (EC 2.3.1.41, 2.3.1.85, 2.3.1.86, 2.3.1.179, 2.3.1.180), no gene assigned.
- NADP + (R)-3-Hydroxybutanoyl-[acyl-carrier protein] <-> NADPH + H+ + Acetoacetyl-ACP in the cytosol. (3R)-3-Hydroxybutanoyl-[acyl-carrier protein]:NADP+ oxidoreductase (EC 1.1.1.100, 2.3.1.85, 2.3.1.86), no gene assigned.
- ATP + CoA + H+ + Palmitate -> PPi + AMP + Palmitoyl-CoA in the cytosol. Palmitate:CoA ligase (AMP-forming) (EC 6.2.1.3), no gene assigned.
- (R)-3-Hydroxybutanoyl-[acyl-carrier protein] <-> H2O + But-2-enoyl-[acyl-carrier protein] in the cytosol. (3R)-3-Hydroxybutanoyl-[acyl-carrier-protein] hydro-lyase (EC 4.2.1.58), no gene assigned.
- NADH + H+ + But-2-enoyl-[acyl-carrier protein] -> NAD + Butyryl-ACP in the cytosol. Butyryl-[acyl-carrier protein]:malonyl-CoA (EC 1.3.1.9, 2.3.1.86), no gene assigned.
- NADPH + H+ + But-2-enoyl-[acyl-carrier protein] -> NADP + Butyryl-ACP in the cytosol. Butyryl-[acyl-carrier protein]:malonyl-CoA (EC 1.3.1.10), no gene assigned.
- NADPH + H+ + 3-Oxostearoyl-[acp] -> NADP + 3-Hydroxystearoyl-[acp] in the cytosol. 3oxoacyl-acp reductase (c18:0) (EC 1.1.1.100), no gene assigned.
- H2O + (2E)-Octadecenoyl-[acp] -> 3-Hydroxystearoyl-[acp] in the cytosol. 3hydroxyacyl-acp dehydratase (c18:0) (EC 4.2.1.-), no gene assigned.
- NADH + H+ + (2E)-Octadecenoyl-[acp] -> NAD + Stearoyl-[acyl-carrier protein] in the cytosol. rxn07579 (EC 1.3.1.-), no gene assigned.